Organism: Knoellia aerolata DSM 18566. Proteins placed by automatic annotation (unreviewed entries).

Other members. Genes: lspA (N801_15320, A0A0A0JS10)

Pathway: lipoprotein biosynthesis (signal peptide cleavage) (protein modification) in Knoellia aerolata DSM 18566.
